# Cytokine-cytokine receptor interaction - Strigops habroptila (Kakapo)
KEGG pathway shab04060
Organism: Strigops habroptila (Kakapo) (Eukaryotes > Animals > Birds > Psittaciformes)
Genes are placed on KEGG's reference pathway by orthology. The organism may not use every step.
Class: Environmental Information Processing > Signaling molecules and interaction

Cytokines are soluble extracellular proteins or glycoproteins that are crucial intercellular regulators and mobilizers of cells engaged in innate as well as adaptive inflammatory host defenses, cell growth, differentiation, cell death, angiogenesis, and development and repair processes aimed at the restoration of homeostasis. Cytokines are released by various cells in the body, usually in response to an activating stimulus, and they induce responses through binding to specific receptors on the cell surface of target cells. Cytokines can be grouped by structure into different families and their receptors can likewise be grouped.

## Interactions and regulation (reference wiring, genes placed by orthology)
IL6 activates the complex of IL6ST + IL6R.
IFNK/115619639 [IFNA] activates the complex of IFNAR2 + IFNAR1.
115602022 [CCL1] activates 115600562 [CCR8]/115609778 [CCR8] and ACKR4.
115601060 [CCL19] activates ACKR4 and CCR7.
115601232 [CCL21] activates ACKR4 and CCR7.
CCL22 activates 115603839 [CCR5]/115616641 [CCR5].
115603141 [CCL4]/115603143 [CCL4] activates 115603839 [CCR5]/115616641 [CCR5].
115605011 [IL8]/115605013 [IL8]/115605339 [IL8] activates 115608928 [CXCR2].
IL4 activates the complex of IL4R + IL2RG.
IL7 activates the complex of IL7R + IL2RG.
IL11 activates the complex of IL11RA + IL6ST.
IL12A/IL12B/115603582 [IL12B] activates the complex of IL12RB2 + IL12RB1.
IL23A activates IL12RB1.
115619468 [IFNB] group (115619468 [IFNB], 115619469 [IFNB], 115619470 [IFNB], 115619471 [IFNB]) activates the complex of IFNAR2 + IFNAR1.
IFNG activates the complex of IFNGR2 + IFNGR1.
FASLG activates FAS.
TGFB1 is linked to the complex of TGFBR1 + TGFBR2/115608202 [TGFBR2] (relation type not given).
TGFB2 is linked to the complex of TGFBR1 + TGFBR2/115608202 [TGFBR2] (relation type not given).
TGFB3 is linked to the complex of TGFBR1 + TGFBR2/115608202 [TGFBR2] and the complex of ACVRL1 + TGFBR2/115608202 [TGFBR2] (relation type not given).
GDF15 is linked to TGFBR2/115608202 [TGFBR2] (relation type not given).
BMP4 activates the complex of BMPR1A + ACVR2A, the complex of BMPR1A + ACVR2B, the complex of BMPR1A + BMPR2, the complex of ACVR2A + BMPR1B, the complex of BMPR1B + ACVR2B and the complex of BMPR2 + BMPR1B.
GDF5 activates the complex of BMPR1A + ACVR2A, the complex of BMPR1A + ACVR2B, the complex of BMPR1A + BMPR2, the complex of ACVR2A + BMPR1B, the complex of BMPR1B + ACVR2B and the complex of BMPR2 + BMPR1B.
GDF6 activates the complex of BMPR1A + ACVR2A, the complex of BMPR1A + ACVR2B, the complex of BMPR1A + BMPR2, the complex of ACVR2A + BMPR1B, the complex of BMPR1B + ACVR2B and the complex of BMPR2 + BMPR1B.
CCL17 activates CCR4.
115603142 [CCL5] activates CCR4 and 115603839 [CCR5]/115616641 [CCR5].
IL15 activates the complex of IL15RA + IL2RG + IL2RB.
IL21 activates the complex of IL21R + IL2RG.
EBI3 activates IL6ST.
115618514 [IL1B] activates the complex of IL1RAP + 115603664 [IL1R1] and IL1R2.
115602939 [IL36RN] activates the complex of IL1RAP + 115603667 [IL1RL2].
TNFSF15 activates TNFRSF25.
TNFSF10 activates 115618487 [TNFRSF10A_B].
GDF2 is linked to the complex of ACVRL1 + ACVR2A and the complex of ACVRL1 + BMPR2 (relation type not given).
BMP10 is linked to the complex of ACVRL1 + ACVR2A and the complex of ACVRL1 + BMPR2 (relation type not given).
INHA is linked to ACVR2A and ACVR2B (relation type not given).
BMP3 is linked to ACVR2B (relation type not given).
GDF7 activates the complex of BMPR1A + ACVR2A, the complex of BMPR1A + ACVR2B, the complex of BMPR1A + BMPR2, the complex of ACVR2A + BMPR1B, the complex of BMPR1B + ACVR2B and the complex of BMPR2 + BMPR1B.
BMP15 activates the complex of BMPR2 + BMPR1B.
CXCL12 activates CXCR4 and ACKR3.
CLCF1 activates the complex of CNTFR + LIFR + IL6ST.
CNTF activates the complex of CNTFR + LIFR + IL6ST.
LIF activates the complex of LIFR + IL6ST.
115618447 [IL1F10] activates the complex of IL1RAP + 115603667 [IL1RL2].
IL18 activates the complex of IL18RAP + IL18R1.
EDA activates EDAR.
NGF activates NGFR.
GDF10 is linked to the complex of ACVR1B + ACVR2A (relation type not given).
GDF11 is linked to the complex of TGFBR1 + ACVR2A, the complex of TGFBR1 + ACVR2B, the complex of ACVR1B + ACVR2A and the complex of ACVR1B + ACVR2B (relation type not given).
IL4 activates IL4R, the complex of IL13RA1 + IL4R and the complex of IL4R + IL13RA2.
115609675 [IL17A] activates the complex of IL17RA + IL17RC.
TNFSF11 activates TNFRSF11B and TNFRSF11A.
INHBA is linked to the complex of ACVR1B + ACVR2A and the complex of ACVR1B + ACVR2B (relation type not given).
INHBB is linked to the complex of ACVR1B + ACVR2A, the complex of ACVR1B + ACVR2B, the complex of ACVR1C + ACVR2A and the complex of ACVR1C + ACVR2B (relation type not given).
GDF1 is linked to the complex of ACVR1B + ACVR2A, the complex of ACVR1B + ACVR2B, the complex of ACVR1C + ACVR2A and the complex of ACVR1C + ACVR2B (relation type not given).
NODAL is linked to the complex of ACVR1B + ACVR2A, the complex of ACVR1B + ACVR2B, the complex of ACVR1C + ACVR2A and the complex of ACVR1C + ACVR2B (relation type not given).
MSTN activates the complex of TGFBR1 + ACVR2B and the complex of ACVR1B + ACVR2B.
BMP5 activates the complex of ACVR2A + ACVR1, the complex of ACVR1 + ACVR2B, the complex of BMPR2 + ACVR1, the complex of BMPR1A + ACVR2A, the complex of BMPR1A + ACVR2B, the complex of BMPR1A + BMPR2, the complex of BMPR1B + ACVR2A, the complex of BMPR1B + ACVR2B and the complex of BMPR2 + BMPR1B.
BMP6 activates the complex of ACVR2A + ACVR1, the complex of ACVR1 + ACVR2B, the complex of BMPR2 + ACVR1, the complex of BMPR1A + ACVR2A, the complex of BMPR1A + ACVR2B, the complex of BMPR1A + BMPR2, the complex of BMPR1B + ACVR2A, the complex of BMPR1B + ACVR2B and the complex of BMPR2 + BMPR1B.
BMP7 activates the complex of ACVR2A + ACVR1, the complex of ACVR1 + ACVR2B, the complex of BMPR2 + ACVR1, the complex of BMPR1A + ACVR2A, the complex of BMPR1A + ACVR2B, the complex of BMPR1A + BMPR2, the complex of BMPR1B + ACVR2A, the complex of BMPR1B + ACVR2B and the complex of BMPR2 + BMPR1B.
115615682 [BMP8] activates the complex of ACVR2A + ACVR1, the complex of ACVR1 + ACVR2B, the complex of BMPR2 + ACVR1, the complex of BMPR1A + ACVR2A, the complex of BMPR1A + ACVR2B, the complex of BMPR1A + BMPR2, the complex of BMPR1B + ACVR2A, the complex of BMPR1B + ACVR2B and the complex of BMPR2 + BMPR1B.
115603632 [XCL] activates XCR1.
IL10 activates the complex of IL10RB + IL10RA.
115609682 [IL17F] activates the complex of IL17RA + IL17RC.
IL17C activates IL17RE.
CD40LG activates CD40.
TNFSF4 activates TNFRSF4.
GDF9 is linked to the complex of ACVR1B + BMPR2 (relation type not given).
CCL28 activates CCR10.
CCL20 activates CCR6.
CX3CL1 activates CX3CR1.
GH1 activates GHR.
PRL/115605551 [PRL] activates PRLR.
THPO activates MPL.
115602305 [IL20] activates the complex of IL20RA + IL20RB and IL20RB.
IL22 activates IL10RB.
IL16 activates 115601645 [CD4].
AMH is linked to the complex of ACVR1 + 115618605 [AMHR2] and the complex of BMPR1A + 115618605 [AMHR2] (relation type not given).
CSF3 activates CSF3R.
IL34 activates CSF1R.
CSF1 activates CSF1R.

## Genes
NGF (115602293): nerve growth factor, beta [K02582]
NGFR (115617919): tumor necrosis factor receptor superfamily member 16 [K02583]
TNFRSF1A (115601685): tumor necrosis factor receptor superfamily member 1A isoform X1 [K03158]
CD40 (115615020): tumor necrosis factor receptor superfamily member 5 [K03160]
CD40LG (115612769): tumor necrosis factor ligand superfamily member 5 [K03161]
CCR4 (115600599): C-C chemokine receptor type 4 [K04179]
115603839: C-C chemokine receptor type 5-like [K04180]
115616641: C-C chemokine receptor type 5-like [K04180]
CCR6 (115613800): C-C chemokine receptor type 6 [K04181]
CCR7 (115617677): C-C chemokine receptor type 7 isoform X1 [K04182]
115600562: C-C chemokine receptor type 8-like isoform X1 [K04183]
115609778: C-C chemokine receptor type 8-like [K04183]
CCR9 (115607937): C-C chemokine receptor type 9 [K04184]
CCR10 (115617956): C-C chemokine receptor type 10 [K04185]
ACKR4 (115618298): atypical chemokine receptor 4 isoform X1 [K04186]
CXCR4 (115608648): C-X-C chemokine receptor type 4 [K04189]
CXCR5 (115616412): C-X-C chemokine receptor type 5 [K04190]
CX3CR1 (115600591): CX3C chemokine receptor 1 [K04192]
XCR1 (115600606): chemokine XC receptor 1 [K04193]
ACKR3 (115608682): atypical chemokine receptor 3 [K04304]
115603664: interleukin 1 receptor type I [K04386]
IL1R2 (115603666): interleukin 1 receptor type II [K04387]
115608202: TGF-beta receptor type-2-like [K04388; EC 2.7.11.30]
TGFBR2 (115613871): TGF-beta receptor type-2 isoform X1 [K04388; EC 2.7.11.30]
FASLG (115612049): tumor necrosis factor ligand superfamily member 6 [K04389]
FAS (115608918): tumor necrosis factor receptor superfamily member 6 [K04390]
115618514: interleukin-1 beta-like isoform X1 [K04519]
BMP4 (115607389): bone morphogenetic protein 4 [K04662]
BMP5 (115609982): bone morphogenetic protein 5 [K04663]
GDF5 (115615115): growth differentiation factor 5 [K04664]
AMH (115618071): anti-mullerian hormone [K04665]
NODAL (115618414): nodal [K04666]
INHBA (115608946): inhibin beta A chain [K04667]
ACVR2A (115608311): activin receptor type-2A isoform X1 [K04670; EC 2.7.11.30]
BMPR2 (115608986): bone morphogenetic protein receptor type-2 isoform X1 [K04671; EC 2.7.11.30]
115618605: anti-Muellerian hormone type-2 receptor-like [K04672; EC 2.7.11.30]
BMPR1A (115608543): bone morphogenetic protein receptor type-1A [K04673; EC 2.7.11.30]
TGFBR1 (115607974): TGF-beta receptor type-1 isoform X1 [K04674; EC 2.7.11.30]
ACVR1 (115607968): activin receptor type-1 isoform X1 [K04675; EC 2.7.11.30]
IFNG (115605193): interferon gamma [K04687]
TNFSF10 (115611740): tumor necrosis factor ligand superfamily member 10 isoform X1 [K04721]
115618487: tumor necrosis factor receptor superfamily member 10B-like isoform X1 [K04722]
IL1RAP (115611827): interleukin 1 receptor accessory protein [K04723]
CSF2RB (115604921): cytokine receptor common subunit beta [K04738]
115608928: C-X-C chemokine receptor type 2-like [K05050]
IL6R (115602575): interleukin 6 receptor [K05055]
IL11RA (115619804): interleukin 11 receptor alpha [K05056]
OSMR (115619463): oncostatin M receptor [K05057]
LIFR (115600655): leukemia inhibitory factor receptor [K05058]
CNTFR (115601061): ciliary neurotrophic factor receptor [K05059]
IL6ST (115619787): interleukin 6 signal transducer [K05060]
CSF3R (115615890): granulocyte colony-stimulating factor receptor [K05061]
LEPR (115611817): leptin receptor isoform X1 [K05062]
IL12RB1 (115618217): interleukin 12 receptor beta-1 [K05063]
IL12RB2 (115612033): interleukin 12 receptor beta-2 [K05064]
IL5RA (115614262): interleukin 5 receptor alpha [K05067]
115605162: interleukin 2 receptor alpha [K05068]
IL2RB (115605378): interleukin 2 receptor beta [K05069]
IL2RG (115603092): interleukin 2 receptor gamma [K05070]
IL4R (115606227): interleukin 4 receptor [K05071]
IL7R (115600908): interleukin 7 receptor [K05072]
115607271: interleukin 9 receptor [K05073]
IL15RA (115604753): interleukin 15 receptor alpha [K05074]
IL21R (115607270): interleukin 21 receptor [K05075]
IL13RA1 (115613128): interleukin 13 receptor alpha-1 [K05076]
IL13RA2 (115613237): interleukin 13 receptor alpha-2 [K05077]
CRLF2 (115604030): thymic stromal-derived lymphopoietin receptor [K05078]
GHR (115600787): growth hormone receptor [K05080]
PRLR (115600720): prolactin receptor isoform X1 [K05081]
MPL (115611438): thrombopoietin receptor [K05082]
CSF1R (115615766): macrophage colony-stimulating factor 1 receptor [K05090; EC 2.7.10.1]
IFNAR1 (115604031): LOW QUALITY PROTEIN: interferon alpha/beta receptor 1 [K05130]
IFNAR2 (115603846): interferon alpha/beta receptor 2 [K05131]
IFNGR1 (115609451): interferon gamma receptor 1 isoform X1 [K05132]
IFNGR2 (115601539): interferon gamma receptor 2 [K05133]
IL10RA (115616373): interleukin 10 receptor alpha [K05134]
IL10RB (115603847): interleukin 10 receptor beta [K05135]
IL20RA (115609852): interleukin 20 receptor alpha [K05136]
IL20RB (115606413): interleukin 20 receptor beta [K05137]
115617460: tumor necrosis factor receptor superfamily member 1B [K05141]
TNFRSF4 (115617567): tumor necrosis factor receptor superfamily member 4 [K05142]
115617398: tumor necrosis factor receptor superfamily member 8 [K05145]
TNFRSF9 (115617497): tumor necrosis factor receptor superfamily member 9 [K05146]
TNFRSF11A (115617029): tumor necrosis factor receptor superfamily member 11A [K05147]
TNFRSF11B (115616388): tumor necrosis factor receptor superfamily member 11B [K05148]
TNFRSF13C (115604821): tumor necrosis factor receptor superfamily member 13C [K05151]
TNFRSF18 (115617566): tumor necrosis factor receptor superfamily member 18 [K05154]
TNFRSF19 (115604162): tumor necrosis factor receptor superfamily member 19 [K05155]
RELT (115603683): tumor necrosis factor receptor superfamily member 19-like [K05156]
TNFRSF21 (115609763): tumor necrosis factor receptor superfamily member 21 [K05157]
TNFRSF25 (115617409): tumor necrosis factor receptor superfamily member 25 [K05160]
EDAR (115604017): tumor necrosis factor receptor superfamily member EDAR [K05162]
IL17RA (115605740): interleukin 17 receptor A [K05164]
IL17RC (115614901): interleukin 17 receptor C [K05166]
IL17RE (115614900): interleukin 17 receptor E [K05168]
IL33R (115603668): interleukin 1 receptor-like 1 [K05171]
115603667: interleukin 1 receptor-like 2 [K05172]
IL18R1 (115604402): interleukin 18 receptor 1 [K05173]
IL18RAP (115604058): interleukin 18 receptor accessory protein [K05174]
IL6 (115607542): interleukin-6 [K05405]
IL12A (115612199): interleukin-12 subunit alpha [K05406]
CCL22 (115619511): C-C motif chemokine 22 [K05408]
IFNK (115600831): LOW QUALITY PROTEIN: interferon kappa [K05414]
115619639: interferon alpha-2-like [K05414]
115619468: interferon-like [K05415]
115619469: interferon-like [K05415]
115619470: interferon-like [K05415]
115619471: interferon-like [K05415]
IL11 (115618830): interleukin 11 [K05417]
LIF (115614848): leukemia inhibitory factor [K05419]
CNTF (115607102): ciliary neurotrophic factor [K05420]
CLCF1 (115607028): cardiotrophin-like cytokine factor 1 [K05421]
CSF3 (115617972): granulocyte colony-stimulating factor [K05423]
115603582: interleukin 12B [K05425]
IL12B (115615709): interleukin-12 subunit beta isoform X1 [K05425]
IL23A (115618726): interleukin 23 subunit alpha [K05426]
IL4 (115616044): interleukin 4 [K05430]
IL7 (115616408): interleukin 7 [K05431]
IL15 (115610689): interleukin 15 [K05433]
IL21 (115605331): interleukin 21 [K05434]
EPO (115603030): erythropoietin [K05437]
GH1 (115617777): somatotropin [K05438]
115605551: prolactin-like [K05439]
PRL (115607066): prolactin [K05439]
IL10 (115602318): interleukin 10 [K05443]
IL22 (115605798): interleukin 22 [K05445]
CSF1 (115602271): macrophage colony-stimulating factor 1 [K05453]
TNFSF4 (115611219): tumor necrosis factor ligand superfamily member 4 [K05469]
TNFSF11 (115603892): tumor necrosis factor ligand superfamily member 11 [K05473]
TNFSF15 (115617173): tumor necrosis factor ligand superfamily member 15 [K05478]
EDA (115613178): ectodysplasin-A [K05480]
IL18 (115616293): interleukin-18 isoform X1 [K05482]
115602939: interleukin 36 receptor antagonist protein [K05483]
115618447: interleukin 1 family member 10 [K05488]
115609675: interleukin 17A [K05489]
IL17B (115615839): interleukin 17B [K05490]
IL17C (115619578): interleukin 17C [K05491]
IL17D (115604395): interleukin 17D [K05492]
115609682: interleukin 17F [K05494]
GDF1 (115618294): growth differentiation factor 1 [K05495]
BMP3 (115605641): bone morphogenetic protein 3 [K05496]
MSTN (115607838): growth differentiation factor 8 [K05497]
BMP15 (115613316): bone morphogenetic protein 15 [K05498]
INHA (115608883): inhibin, alpha [K05500]
GDF2 (115608378): growth differentiation factor 2 [K05503]
GDF15 (115618213): growth differentiation factor 15 [K05504]
115603632: C motif chemokine [K05507]
CX3CL1 (115619887): C-X3-C motif chemokine 1 [K05508]
115601060: C-C motif chemokine 19 [K05512]
CCL28 (115600805): C-C motif chemokine 28 [K05513]
115602022: C-C motif chemokine 1 [K05514]
115601645: T-cell surface glycoprotein CD4 [K06454]
THPO (115611954): thrombopoietin [K06854]
115605011: interleukin-8-like [K10030]
115605013: interleukin-8-like [K10030]
115605339: interleukin-8-like [K10030]
CXCL12 (115608651): C-X-C motif chemokine 12 [K10031]
CXCL14 (115615820): C-X-C motif chemokine 14 [K10033]
115603142: C-C motif chemokine 5-like [K12499]
115603141: C-C motif chemokine 4 homolog [K12964]
115603143: C-C motif chemokine 4-like [K12964]
TGFB1 (115603255): transforming growth factor beta-1 [K13375]
TGFB2 (115613819): transforming growth factor beta-2 [K13376]
TGFB3 (115606480): transforming growth factor beta-3 [K13377]
ACVR1B (115618673): activin receptor type-1B isoform X1 [K13567; EC 2.7.11.30]
ACVR1C (115607969): activin receptor type-1C [K13568; EC 2.7.11.30]
BMPR1B (115610729): bone morphogenetic protein receptor type-1B isoform X1 [K13578; EC 2.7.11.30]
ACVRL1 (115618674): serine\/threonine-protein kinase receptor R3 [K13594; EC 2.7.11.30]
ACVR2B (115610381): activin receptor type-2B isoform X1 [K13596; EC 2.7.11.30]
CCL20 (115611847): C-C motif chemokine 20 [K14625]
115601232: C-C motif chemokine 21 [K16062]
BMP6 (115605094): bone morphogenetic protein 6 [K16620]
BMP7 (115615350): bone morphogenetic protein 7 [K16621]
115615682: bone morphogenetic protein 8 [K16622]
GDF6 (115609534): growth differentiation factor 6 [K20012]
GDF7 (115610091): growth differentiation factor 7 [K20013]
CCL17 (115619800): C-C motif chemokine 17 [K21083]
IL16 (115613138): interleukin 16 [K22628]
IL31RA (115601102): interleukin 31 receptor subunit alpha [K22630]
IL34 (115602972): interleukin 34 [K22633]
115602305: interleukin 20 [K22667]
BMP10 (115618485): bone morphogenetic protein 10 [K22670]
GDF9 (115615851): growth differentiation factor 9 [K22673]
GDF10 (115608248): growth differentiation factor 10 [K22674]
GDF11 (115618636): growth differentiation factor 11 [K22679]
INHBB (115608522): inhibin beta B chain [K22687]
INHBC (115618735): inhibin beta C chain [K22688]
115618737: inhibin beta E chain [K22689]
EBI3 (115618164): interleukin 27 subunit beta [K24476]
RELL1 (115610721): RELT-like protein [K26541]
RELL2 (115615670): RELT-like protein [K26541]
